CTP biosynthesis via de novo pathway in Kosakonia quasisacchari

Class: Pyrimidine metabolism. Proteins placed by automatic annotation (unreviewed entries).

Sub-pathway: UDP from UMP (UMPK route)
Step 1 of 1: UMP kinase (EC 2.7.4.22). Genes: pyrH (E0L21_06885, A0A4R0HNC0)
  UMP + ATP = UDP + ADP [RHEA:24400]

Sub-pathway: CTP from UDP
Step 2 of 2: CTP synthase (glutamine hydrolyzing) (EC 6.3.4.2). Genes: E0L21_17280 (A0A4R0H1J8)
  UTP + L-glutamine + ATP + H2O = CTP + L-glutamate + ADP + phosphate + 2 H(+) [RHEA:26426]
Step 2 of 2: CTP synthase (glutamine hydrolyzing) (EC 6.3.4.2). Genes: pyrG (E0L21_12265, A0A4R0H8J8)
  UTP + L-glutamine + ATP + H2O = CTP + L-glutamate + ADP + phosphate + 2 H(+) [RHEA:26426]
  L-glutamine + H2O = L-glutamate + NH4(+) [RHEA:15889]
  UTP + NH4(+) + ATP = CTP + ADP + phosphate + 2 H(+) [RHEA:16597]
